Pyridoxal 5'-phosphate biosynthesis in Bacillus mesophilus

Class: Cofactor biosynthesis. Proteins placed by automatic annotation (unreviewed entries).

Member: pyridoxal 5'-phosphate synthase (glutamine hydrolyzing) (EC 4.3.3.6). Genes: pdxS (G4D63_21290, A0A6M0QCZ9)
  aldehydo-D-ribose 5-phosphate + D-glyceraldehyde 3-phosphate + L-glutamine = pyridoxal 5'-phosphate + L-glutamate + phosphate + 3 H2O + H(+) [RHEA:31507]
Member: pyridoxal 5'-phosphate synthase (glutamine hydrolyzing) (EC 4.3.3.6); glutaminase (EC 3.5.1.2). Genes: pdxT (G4D63_21285, A0A6M0QET4)
  aldehydo-D-ribose 5-phosphate + D-glyceraldehyde 3-phosphate + L-glutamine = pyridoxal 5'-phosphate + L-glutamate + phosphate + 3 H2O + H(+) [RHEA:31507]
  L-glutamine + H2O = L-glutamate + NH4(+) [RHEA:15889]
